Isopentenyl diphosphate biosynthesis via DXP pathway in Embleya hyalina

Class: Isoprenoid biosynthesis. Proteins placed by automatic annotation (unreviewed entries).

Sub-pathway: isopentenyl diphosphate from 1-deoxy-D-xylulose 5-phosphate
Step 1 of 6: 1-deoxy-D-xylulose-5-phosphate reductoisomerase (EC 1.1.1.267). Genes: dxr (EHYA_04082, A0A401YP98)
  2-C-methyl-D-erythritol 4-phosphate + NADP(+) = 1-deoxy-D-xylulose 5-phosphate + NADPH + H(+) [RHEA:13717]
Step 2 of 6: 2-C-methyl-D-erythritol 4-phosphate cytidylyltransferase (EC 2.7.7.60). Genes: ispD (EHYA_01898, A0A401YI42)
  2-C-methyl-D-erythritol 4-phosphate + CTP + H(+) = 4-CDP-2-C-methyl-D-erythritol + diphosphate [RHEA:13429]
Step 3 of 6: 4-(cytidine 5'-diphospho)-2-C-methyl-D-erythritol kinase (EC 2.7.1.148). Genes: ispE (EHYA_01773, A0A401YHM3)
  4-CDP-2-C-methyl-D-erythritol + ATP = 4-CDP-2-C-methyl-D-erythritol 2-phosphate + ADP + H(+) [RHEA:18437]
Step 4 of 6: 2-C-methyl-D-erythritol 2,4-cyclodiphosphate synthase (EC 4.6.1.12). Genes: ispF (EHYA_01897, A0A401YI17)
  4-CDP-2-C-methyl-D-erythritol 2-phosphate = 2-C-methyl-D-erythritol 2,4-cyclic diphosphate + CMP [RHEA:23864]
Step 5 of 6: (E)-4-hydroxy-3-methylbut-2-enyl-diphosphate synthase (flavodoxin) (EC 1.17.7.3). Genes: ispG2_1 (EHYA_02377, A0A401YJG1), ispG2_2 (EHYA_04080, A0A401YP86)
  (2E)-4-hydroxy-3-methylbut-2-enyl diphosphate + oxidized [flavodoxin] + H2O + 2 H(+) = 2-C-methyl-D-erythritol 2,4-cyclic diphosphate + reduced [flavodoxin] [RHEA:43604]
Step 6 of 6: 4-hydroxy-3-methylbut-2-enyl diphosphate reductase (EC 1.17.7.4). Genes: ispH (EHYA_09199, A0A401Z3L3)
  dimethylallyl diphosphate + 2 oxidized [2Fe-2S]-[ferredoxin] + H2O = (2E)-4-hydroxy-3-methylbut-2-enyl diphosphate + 2 reduced [2Fe-2S]-[ferredoxin] + 2 H(+) [RHEA:24825]
  isopentenyl diphosphate + 2 oxidized [2Fe-2S]-[ferredoxin] + H2O = (2E)-4-hydroxy-3-methylbut-2-enyl diphosphate + 2 reduced [2Fe-2S]-[ferredoxin] + 2 H(+) [RHEA:24488]
